Dimethylallyl diphosphate biosynthesis in Circaetus pectoralis

Class: Isoprenoid biosynthesis. Proteins placed by automatic annotation (unreviewed entries).

Sub-pathway: dimethylallyl diphosphate from isopentenyl diphosphate
Step 1 of 1: isopentenyl-diphosphate Delta-isomerase (EC 5.3.3.2). Genes: Idi1 (CIRPEC_R10034, A0A7L3ZYG7)
  isopentenyl diphosphate = dimethylallyl diphosphate [RHEA:23284]
